Gut microbiome atlas model msp_1236: Ubiquinone and other terpenoid-quinone biosynthesis
Organism: unclassified Lachnoclostridium (metagenomic species pangenome msp_1236)
6 reactions.
The model file names no subsystems; reactions are grouped by the subsystem or pathway that their identifiers have in BiGG, VMH, KEGG or MetaCyc, so a group may be only a fragment of its pathway.

1. L-Tyrosine:2-oxoglutarate aminotransferase (rxn00527), EC 2.6.1.1, 2.6.1.1, 2.6.1.9, 2.6.1.5, 2.6.1.57, 2.6.1.9
   2-Oxoglutarate + L-Tyrosine <-> L-Glutamate + p-hydroxyphenylpyruvate  (cytosol)

2. 2-octaprenyl-6-hydroxyphenol methylase (rxn03395), EC 2.1.1.64
   S-Adenosyl-L-methionine + 2-Octaprenyl-6-hydroxyphenol -> S-Adenosyl-homocysteine + H+ + 2-Octaprenyl-6-methoxyphenol  (cytosol)

3. 3-demethylubiquinone-9 3-o-methyltransferase (rxn11946), EC 2.1.1.64
   S-Adenosyl-L-methionine + 2-Octaprenyl-3-methyl-5-hydroxy-6-methoxy-1,4-benzoquinone <-> S-Adenosyl-homocysteine + Ubiquinone-8  (cytosol)

4. S-adenosyl-L-methionine:3-polyprenylcatechol 1-O-methyltransferase (rxn14029), EC 2.1.1.-
   S-Adenosyl-L-methionine + 3-Polyprenylcatechol <-> S-Adenosyl-homocysteine + 2-Polyprenyl-6-methoxyphenol  (cytosol)

5. Hydroxybenzoate octaprenyltransferase (rxn03893), EC 2.5.1.-
   4-Hydroxybenzoate + Farnesylfarnesylgeraniol -> PPi + 3-Octaprenyl-4-hydroxybenzoate  (cytosol)

6. 2-succinyl-6-hydroxy-2,4-cyclohexadiene-1-carboxylate synthase (rxn11703), EC 4.2.99.20
   2-Succinyl-5-enolpyruvyl-6-hydroxy-3-cyclohexene-1-carboxylate -> Pyruvate + SHCHC  (cytosol)